Predicted complex ADGRF1-EPDR1-OIT3-WNT9A and others
Organism: Homo sapiens
Complex Portal accession: CPX-22709

Components:
WNT9A (Protein Wnt-9a, UniProt O14904)
ZNF77 (Zinc finger protein 77, UniProt Q15935)
ADGRF1 (Adhesion G protein-coupled receptor F1, UniProt Q5T601)
ZNF101 (Zinc finger protein 101, UniProt Q8IZC7)
OIT3 (Oncoprotein-induced transcript 3 protein, UniProt Q8WWZ8)
EPDR1 (Mammalian ependymin-related protein 1, UniProt Q9UM22)

hu.MAP: huMAP3_05958.1
Evidence: machine learning method evidence used in automatic assertion (ECO:0008004)